A KEGG organism pathway
Organism: Salmonella bongori NCTC 12419 (Prokaryotes > Bacteria > Enterobacteria > Salmonella)
Genes are placed on KEGG's reference pathway by orthology. The organism may not use every step.

[Reactions]
* L-Tyrosine <=> 3-(4-Hydroxyphenyl)pyruvate. L-Tyrosine + 2-Oxoglutarate <=> 3-(4-Hydroxyphenyl)pyruvate + L-Glutamate (R00734, EC 2.6.1.1, 2.6.1.57, 2.6.1.9). Catalysed by aspartate aminotransferase: aspC (SBG_0852); histidinol-phosphate aminotransferase: hisC (SBG_1900); aromatic-amino-acid transaminase: tyrB (SBG_3693).
* Prephenate => 3-(4-Hydroxyphenyl)pyruvate. Prephenate + NAD+ <=> 3-(4-Hydroxyphenyl)pyruvate + CO2 + NADH + H+ (R01728, EC 1.3.1.12). Catalysed by chorismate mutase / prephenate dehydrogenase: tyrA (SBG_2384).

[Compounds on the reference map, across all species]
L-Tyrosine; L-Proline; Prephenate; 3-(4-Hydroxyphenyl)pyruvate; Coumermycin A1; Novobiocin; Clorobiocin; 3-Dimethylallyl-4-hydroxyphenylpyruvate; 3-Dimethylallyl-4-hydroxymandelic acid; 3-Dimethylallyl-4-hydroxybenzoate; 3-Dimethylallyl-4-hydroxybenzaldehyde; 3-Dimethylallyl-beta-hydroxy-L-tyrosyl-[pcp]; L-Tyrosyl-[pcp]; beta-Hydroxy-L-tyrosyl-[pcp]; beta-Keto-L-tyrosyl-[pcp]; 2-Hydroxy-beta-keto-L-tyrosyl-[pcp]; 3-Amino-4,7-dihydroxycoumarin; 3-Amino-4,7-dihydroxy-8-chlorocoumarin; L-Prolyl-[pcp]; Chlorobiocic acid; Novclobiocin 105; Novclobiocin 104; Novobiocic acid; Demethyldecarbamoylnovobiocin; Decarbamoylnovobiocin; 3-Methylpyrrole-2,4-dicarboxylic acid; Coumermic acid; Coumermycin D; dTDP-5-dimethyl-L-lyxose; Pyrrole-2-carbonyl-[pcp]; 8-Demethylnovobiocic acid; 5-[[(4,7-Dihydroxy-2-oxo-2H-1-benzopyran-3-yl)amino]carbonyl]-4-methyl-1H-pyrrole-3-carboxylate

Name of this pathway: Novobiocin biosynthesis - Salmonella bongori NCTC 12419
KEGG pathway sbg00401
Class: Metabolism > Biosynthesis of other secondary metabolites

[Related pathways]
* Arginine and proline metabolism; Phenylalanine, tyrosine and tryptophan biosynthesis; Polyketide sugar unit biosynthesis
